Organism: Coleophoma crateriformis. Proteins placed by automatic annotation (unreviewed entries).

Other members. Genes: BP5796_04186 (A0A3D8SI59)

Pathway: glycerol degradation via glycerol kinase pathway (polyol metabolism) in Coleophoma crateriformis.
